# Pentose and glucuronate interconversions - Carnobacterium antarcticum
KEGG pathway carc00040
Organism: Carnobacterium antarcticum (Prokaryotes > Bacteria > Bacilli > Carnobacterium)
Projected from a reference pathway through KEGG orthologs, so not all of it need apply to this organism.
Class: Metabolism > Carbohydrate metabolism

[Reactions]
- D-Glucose 1-phosphate => UDP-glucose. UTP + D-Glucose 1-phosphate <=> Diphosphate + UDP-glucose (R00289, EC 2.7.7.9). Catalysed by UTP--glucose-1-phosphate uridylyltransferase: NY10_2154, NY10_936.
- D-Xylose <=> D-Xylulose (R01432, EC 5.3.1.5). Catalysed by xylose isomerase: NY10_890.
- D-Ribulose 5-phosphate <=> D-Xylulose 5-phosphate (R01529, EC 5.1.3.1). Catalysed by ribulose-phosphate 3-epimerase: NY10_1533, NY10_327, NY10_892.
- D-Ribulose <=> D-Ribulose 5-phosphate. ATP + D-Ribulose <=> ADP + D-Ribulose 5-phosphate (R01526, EC 2.7.1.16). Catalysed by ribulokinase: NY10_1259.
- L-Arabinose <=> L-Ribulose (R01761, EC 5.3.1.4). Catalysed by L-arabinose isomerase: NY10_1502.
- L-Ribulose <=> L-Ribulose 5-phosphate. ATP + L-Ribulose <=> ADP + L-Ribulose 5-phosphate (R02439, EC 2.7.1.16). Catalysed by ribulokinase: NY10_1259.
- L-Ribulose 5-phosphate <=> D-Xylulose 5-phosphate (R05850, EC 5.1.3.4). Catalysed by L-ribulose-5-phosphate 4-epimerase: NY10_1503.
